# D3ZAJ1
Organism: Rattus norvegicus (translated from human by orthology)
Identifier: D3ZAJ1

Regulation collected from pathway and interaction resources:
1. Fos (Protein c-Fos) induces transcription of D3ZAJ1 [DoRothEA-A, HTRI, HTRIdb, TRRUST, DoRothEA confidence A; PMID 9651321]
2. Jun (Transcription factor Jun) induces transcription of D3ZAJ1 [DoRothEA-A, HTRI, HTRIdb, TRRUST, DoRothEA confidence A; PMID 9651321]
3. Jund (Transcription factor JunD) induces transcription of D3ZAJ1 [DoRothEA-A, HTRI, HTRIdb, TRRUST, DoRothEA confidence A; PMID 9651321]
4. Tfap2c induces transcription of D3ZAJ1 [DoRothEA-A, ExTRI, GEREDB, HTRI, HTRIdb, NTNU.Curated, RegNetwork, TRED, TRRUST, DoRothEA confidence A; PMID 11095974]
5. Binding partners, no direction known: Ctsb [HINT, HPRD, Lit-BM-17, SPIKE; PMID 10353845, 14503883, 20860624, 33961781, 9585570, 16189514]; Ctsh [BioGRID, HINT, HPRD, SPIKE; PMID 12581647, 33961781, 16189514]; Ctsl [BioGRID, HINT, HPRD, SPIKE; PMID 12921779, 33961781, 9585570, 16189514]; D3ZAJ1 [HINT, HPRD; PMID 11532941, 20860624]; Ptn [HPRD, SPIKE; PMID 16169070, 16713569]